Thiamine metabolism - Bacillus rugosus
KEGG pathway bry00730
Organism: Bacillus rugosus (Prokaryotes > Bacteria > Bacilli > Bacillus)
Genes are placed on KEGG's reference pathway by orthology. The organism may not use every step.
Class: Metabolism > Metabolism of cofactors and vitamins

## Thiamine biosynthesis, prokaryotes, AIR (+ DXP/glycine) => TMP/TPP (module M00895, complete in this genome)
1. Sulfur-carrier protein => Adenylyl-[sulfur-carrier protein]. Sulfur-carrier protein + ATP <=> Adenylyl-[sulfur-carrier protein] + Diphosphate (R07459, EC 2.7.7.73). Catalysed by sulfur carrier protein ThiS adenylyltransferase: thiF (M0696_06445).
2. Adenylyl-[sulfur-carrier protein] => Thiocarboxy-[sulfur-carrier protein]. [Enzyme]-S-sulfanylcysteine + Adenylyl-[sulfur-carrier protein] + Reduced acceptor <=> AMP + Thiocarboxy-[sulfur-carrier protein] + [Enzyme]-cysteine + Acceptor (R07461, EC 2.8.1.4). Catalysed by tRNA uracil 4-sulfurtransferase: thiI (M0696_14755).
3. New starting compound: Glycine => Iminoglycine. Glycine + Oxygen <=> Iminoglycine + Hydrogen peroxide (R07463, EC 1.4.3.19). Catalysed by glycine oxidase: thiO (M0696_06430).
4. 1-Deoxy-D-xylulose 5-phosphate + Iminoglycine + Thiocarboxy-[sulfur-carrier protein] => 2-[(2R,5Z)-2-Carboxy-4-methylthiazol-5(2H)-ylidene]ethyl phosphate. 1-Deoxy-D-xylulose 5-phosphate + Iminoglycine + Thiocarboxy-[sulfur-carrier protein] <=> 2-[(2R,5Z)-2-Carboxy-4-methylthiazol-5(2H)-ylidene]ethyl phosphate + Sulfur-carrier protein + 2 H2O (R10247, EC 2.8.1.10). Catalysed by thiazole synthase: thiG (M0696_06440).
5. 2-[(2R,5Z)-2-Carboxy-4-methylthiazol-5(2H)-ylidene]ethyl phosphate <=> 2-(2-Carboxy-4-methylthiazol-5-yl)ethyl phosphate (R09977, EC 5.3.99.10). Catalysed by thiazole tautomerase (transcriptional regulator TenI): tenI (M0696_06425).
6. New starting compound: Aminoimidazole ribotide => 4-Amino-2-methyl-5-(phosphooxymethyl)pyrimidine. Aminoimidazole ribotide + S-Adenosyl-L-methionine <=> 4-Amino-2-methyl-5-(phosphooxymethyl)pyrimidine + 5'-Deoxyadenosine + L-Methionine + Formate + CO (R03472, EC 4.1.99.17). Catalysed by phosphomethylpyrimidine synthase: thiC (M0696_05005).
7. 4-Amino-2-methyl-5-(phosphooxymethyl)pyrimidine => 4-Amino-5-hydroxymethyl-2-methylpyrimidine diphosphate. ATP + 4-Amino-2-methyl-5-(phosphooxymethyl)pyrimidine <=> ADP + 4-Amino-5-hydroxymethyl-2-methylpyrimidine diphosphate (R04509, EC 2.7.4.7). Catalysed by hydroxymethylpyrimidine/phosphomethylpyrimidine kinase: thiD (M0696_06450).
8. 4-Amino-5-hydroxymethyl-2-methylpyrimidine diphosphate + 2-(2-Carboxy-4-methylthiazol-5-yl)ethyl phosphate => Thiamin monophosphate. 4-Amino-5-hydroxymethyl-2-methylpyrimidine diphosphate + 2-(2-Carboxy-4-methylthiazol-5-yl)ethyl phosphate <=> Thiamin monophosphate + Diphosphate + CO2 (R10712, EC 2.5.1.3). Catalysed by thiamine-phosphate pyrophosphorylase: thiE (M0696_19440).
9. Thiamin monophosphate => Thiamin diphosphate. ATP + Thiamin monophosphate <=> ADP + Thiamin diphosphate (R00617, EC 2.7.4.16). Catalysed by thiamine-monophosphate kinase: thiL (M0696_03330).

## Thiamine salvage pathway, HMP/HET => TMP (module M00899, complete in this genome)
1. 5-(2-Hydroxyethyl)-4-methylthiazole => 4-Methyl-5-(2-phosphooxyethyl)thiazole. ATP + 5-(2-Hydroxyethyl)-4-methylthiazole <=> ADP + 4-Methyl-5-(2-phosphooxyethyl)thiazole (R04448, EC 2.7.1.50). Catalysed by hydroxyethylthiazole kinase: thiM (M0696_19445).
2. New starting compound: 4-Amino-5-hydroxymethyl-2-methylpyrimidine => 4-Amino-2-methyl-5-(phosphooxymethyl)pyrimidine. ATP + 4-Amino-5-hydroxymethyl-2-methylpyrimidine <=> ADP + 4-Amino-2-methyl-5-(phosphooxymethyl)pyrimidine (R03471, EC 2.7.1.49). Catalysed by hydroxymethylpyrimidine/phosphomethylpyrimidine kinase: thiD.
3. 4-Amino-2-methyl-5-(phosphooxymethyl)pyrimidine => 4-Amino-5-hydroxymethyl-2-methylpyrimidine diphosphate. Reaction R04509 (thiD), as in step 7 of module M00895.
4. 4-Amino-5-hydroxymethyl-2-methylpyrimidine diphosphate + 4-Methyl-5-(2-phosphooxyethyl)thiazole => Thiamin monophosphate. 4-Amino-5-hydroxymethyl-2-methylpyrimidine diphosphate + 4-Methyl-5-(2-phosphooxyethyl)thiazole <=> Diphosphate + Thiamin monophosphate (R03223, EC 2.5.1.3). Catalysed by thiamine-phosphate pyrophosphorylase: thiE.

## Further reactions
- Thiamin monophosphate => Thiamine. Thiamin monophosphate + H2O <=> Thiamine + Orthophosphate (R02135, EC 3.1.3.1, 3.1.3.100). Catalysed by alkaline phosphatase: phoB (M0696_03220), M0696_03790, phoA (M0696_05315); ribosome biogenesis GTPase / thiamine phosphate phosphatase: rsgA (M0696_08570).
- Thiamine => Thiamin diphosphate. ATP + Thiamine <=> AMP + Thiamin diphosphate (R00619, EC 2.7.6.2). Catalysed by thiamine pyrophosphokinase: M0696_08580.
- Thiamin diphosphate => Thiamin monophosphate. Thiamin diphosphate + H2O <=> Thiamin monophosphate + Orthophosphate (R00615, EC 3.6.1.-). Catalysed by ribosome biogenesis GTPase / thiamine phosphate phosphatase: rsgA.
- Thiamin diphosphate => Thiamin triphosphate. Thiamin diphosphate + ADP <=> Thiamin triphosphate + AMP (R11319, EC 2.7.4.3). Catalysed by adenylate kinase: M0696_00830.
- Thiamine => 4-Amino-5-hydroxymethyl-2-methylpyrimidine + 5-(2-Hydroxyethyl)-4-methylthiazole. Thiamine + H2O <=> 4-Amino-5-hydroxymethyl-2-methylpyrimidine + 5-(2-Hydroxyethyl)-4-methylthiazole + H+ (R02133, EC 3.5.99.2). Catalysed by thiaminase (transcriptional activator TenA): tenA (M0696_06420).
- N-Formyl-4-amino-5-aminomethyl-2-methylpyrimidine => 4-Amino-5-aminomethyl-2-methylpyrimidine. N-Formyl-4-amino-5-aminomethyl-2-methylpyrimidine + H2O <=> 4-Amino-5-aminomethyl-2-methylpyrimidine + Formate (R11313, EC 3.5.1.-). Catalysed by formylaminopyrimidine deformylase: M0696_08355.
- 4-Amino-5-aminomethyl-2-methylpyrimidine => 4-Amino-5-hydroxymethyl-2-methylpyrimidine. 4-Amino-5-aminomethyl-2-methylpyrimidine + H2O <=> 4-Amino-5-hydroxymethyl-2-methylpyrimidine + Ammonia (R09993, EC 3.5.99.2). Catalysed by thiaminase (transcriptional activator TenA): tenA.
- D-Glyceraldehyde 3-phosphate + Pyruvate => 1-Deoxy-D-xylulose 5-phosphate. Pyruvate + D-Glyceraldehyde 3-phosphate <=> 1-Deoxy-D-xylulose 5-phosphate + CO2 (R05636, EC 2.2.1.7). Catalysed by 1-deoxy-D-xylulose-5-phosphate synthase: dxs (M0696_12035).
- [Enzyme]-cysteine + L-Cysteine => [Enzyme]-S-sulfanylcysteine. [Enzyme]-cysteine + L-Cysteine <=> [Enzyme]-S-sulfanylcysteine + L-Alanine (R07460, EC 2.8.1.7). Catalysed by cysteine desulfurase: M0696_13730, M0696_13920, M0696_14760.

## Compounds on the reference map, across all species
NAD+; Pyridoxal phosphate; Pyruvate; Glycine; Thiamin diphosphate; L-Tyrosine; L-Cysteine; D-Glyceraldehyde 3-phosphate; Thiamine; Thiamin monophosphate; 4-Amino-5-hydroxymethyl-2-methylpyrimidine; Thiamine acetic acid; Thiamin triphosphate; Aminoimidazole ribotide; 5-(2-Hydroxyethyl)-4-methylthiazole; 4-Methyl-5-(2-phosphooxyethyl)thiazole; 4-Amino-2-methyl-5-(phosphooxymethyl)pyrimidine; 4-Amino-5-hydroxymethyl-2-methylpyrimidine diphosphate; Thiamine aldehyde; 1-Deoxy-D-xylulose 5-phosphate; Iminoglycine; Sulfur-carrier protein; [Enzyme]-cysteine; [Enzyme]-S-sulfanylcysteine; Adenylyl-[sulfur-carrier protein]; Thiocarboxy-[sulfur-carrier protein]; N-Formyl-4-amino-5-aminomethyl-2-methylpyrimidine; 2-[(2R,5Z)-2-Carboxy-4-methylthiazol-5(2H)-ylidene]ethyl phosphate; 2-(2-Carboxy-4-methylthiazol-5-yl)ethyl phosphate; 4-Amino-5-aminomethyl-2-methylpyrimidine; ADP-5-ethyl-4-methylthiazole-2-carboxylate

## Modules complete in this genome
- Thiamine salvage pathway, HMP/HET => TMP (M00899)
- Thiamine biosynthesis, prokaryotes, AIR (+ DXP/glycine) => TMP/TPP (M00895)

## Related pathways
- Glycolysis / Gluconeogenesis; Purine metabolism; Glycine, serine and threonine metabolism; Cysteine and methionine metabolism; Phenylalanine, tyrosine and tryptophan biosynthesis; Vitamin B6 metabolism
